Organism: Sporisorium scitamineum. Proteins placed by automatic annotation (unreviewed entries).

Member: thymidylate synthase (EC 2.1.1.45). Genes: SSCI80040.1 (A0A0F7RYB0)
  dUMP + (6R)-5,10-methylene-5,6,7,8-tetrahydrofolate = 7,8-dihydrofolate + dTMP [RHEA:12104]

Pathway: dTTP biosynthesis (pyrimidine metabolism) in Sporisorium scitamineum.
